Siroheme biosynthesis in Paenibacillus contaminans

Class: Porphyrin-containing compound metabolism. Proteins placed by automatic annotation (unreviewed entries).

Sub-pathway: sirohydrochlorin from precorrin-2
Step 1 of 1: precorrin-2 dehydrogenase (EC 1.3.1.76). Genes: DQG23_08280 (A0A329MTJ1)
  precorrin-2 + NAD(+) = sirohydrochlorin + NADH + 2 H(+) [RHEA:15613]
